Lipoprotein biosynthesis (signal peptide cleavage) in Campylobacter geochelonis

Class: Protein modification. Proteins placed by automatic annotation (unreviewed entries).

Other members. Genes: lspA (ERS672216_00248, A0A128EDD9)
